EMBL GEMs Bacillus niameyensis SIT3: Histidine metabolism
Organism: Bacillus niameyensis SIT3
9 reactions and 9 genes.
The model file names no subsystems; reactions are grouped by the subsystem or pathway that their identifiers have in BiGG, VMH, KEGG or MetaCyc, so a group may be only a fragment of its pathway.

- Allantoate + H2O ⇌ (-)-Ureidoglycolate + Urea in the cytosol. Allantoate amidinohydrolase  reversible (EC 3.5.3.4), no gene assigned.
- H2O + L-Histidinol phosphate → L-Histidinol + Phosphate in the cytosol. Histidinol-phosphatase (EC 3.1.3.15), encoded by WP_062105749.1 or WP_062106285.1 or WP_062107335.1.
- H2O + L-Histidinol + 2 NAD+ → 3 H+ + L-Histidine + 2 NADH in the cytosol. Histidinol dehydrogenase (EC 1.1.1.23), encoded by WP_062105751.1.
- D-erythro-1-(Imidazol-4-yl)glycerol 3-phosphate → H2O + 3-(Imidazol-4-yl)-2-oxopropyl phosphate in the cytosol. Imidazoleglycerol-phosphate dehydratase (EC 4.2.1.19), encoded by WP_062105749.1.
- ATP + Alpha-D-Ribose 5-phosphate ⇌ AMP + H+ + 5-Phospho-alpha-D-ribose 1-diphosphate in the cytosol. Phosphoribosylpyrophosphate synthetase (EC 2.7.6.1), encoded by WP_062105562.1 or WP_062107776.1.
- ATP + 5-Phospho-alpha-D-ribose 1-diphosphate → Diphosphate + 1-(5-Phosphoribosyl)-ATP in the cytosol. ATP phosphoribosyltransferase (EC 2.4.2.17), encoded by WP_062105752.1.
- H2O + 1-(5-Phosphoribosyl)-ATP → H+ + Diphosphate + 1-(5-Phosphoribosyl)-AMP in the cytosol. Phosphoribosyl-ATP pyrophosphatase (EC 3.6.1.31), encoded by WP_062110496.1.
- H2O + 1-(5-Phosphoribosyl)-AMP → 1-(5-Phosphoribosyl)-5-[(5-phosphoribosylamino)methylideneamino]imidazole-4-carboxamide in the cytosol. Phosphoribosyl-AMP cyclohydrolase (EC 3.5.4.19), encoded by WP_062110496.1.
- 1-(5-Phosphoribosyl)-5-[(5-phosphoribosylamino)methylideneamino]imidazole-4-carboxamide ⇌ 5-[(5-phospho-1-deoxyribulos-1-ylamino)methylideneamino]-1-(5-phosphoribosyl)imidazole-4-carboxamide in the cytosol. 1-(5-phosphoribosyl)-5-[(5-phosphoribosylamino)methylideneamino)imidazole-4-carboxamide isomerase (EC 5.3.1.16), encoded by WP_062105746.1.

Genes: WP_062105752.1, WP_062105751.1, WP_062105749.1, WP_062106285.1, WP_062107335.1, WP_062110496.1, WP_062105746.1, WP_062105562.1, WP_062107776.1